RNA processing > organelle machinery > ribonuclease activities > endoribonuclease (RNase E)
Oryza sativa Kitaake, MapMan bin assignment (PLAZA 5.0)

Identifier: 16.11.1.3
Parent bin: RNA processing > organelle machinery > ribonuclease activities

Genes assigned to this bin (1):
- OsKitaake08g112900
